Hopanoid biosynthesis in Acidobacterium capsulatum ATCC 51196

Class: Secondary metabolite biosynthesis. Proteins placed by automatic annotation (unreviewed entries).

Other members. Genes: shc (ACP_3329, C1F699)
